Fam151a
Organism: Mus musculus (translated from human by orthology)
Evidence: text mining, prediction, high-throughput screens or automatic expansion of pathway diagrams; not curated as such by hand
Identifier: Q8QZW3
Protein name: Protein FAM151A

Text-mined or predicted regulation:
1. Transcription factors without a cited paper, each regulates transcription of Fam151a: Egr1, Hnf4a [PAZAR, DoRothEA confidence D]